AMP biosynthesis via salvage pathway in Allolucifera butyrica

Class: Purine metabolism. Proteins placed by automatic annotation (unreviewed entries).

Sub-pathway: AMP from ADP
Step 1 of 1: adenylate kinase (EC 2.7.4.3). Genes: adk (LUCI_0063, A0A498R210)
  AMP + ATP = 2 ADP [RHEA:12973]

Sub-pathway: AMP from adenine
Step 1 of 1: adenine phosphoribosyltransferase (EC 2.4.2.7). Genes: apt (LUCI_1253, A0A498R6Z7)
  AMP + diphosphate = 5-phospho-alpha-D-ribose 1-diphosphate + adenine [RHEA:16609]
